Pathway: Cornified envelope formation - Gymnogyps californianus (California condor)
KEGG pathway gcl04382
Organism: Gymnogyps californianus (California condor) (Eukaryotes > Animals > Birds > Accipitriformes)
The steps and any description are KEGG's general ones. This genome's genes are matched to them by orthology.
Class: Organismal Systems > Development and regeneration

Interactions and regulation (reference wiring, genes placed by orthology):
Ultra-long-chain omega-hydroxy fatty acid binds the complex of 127028364 [KRT2] group (127028364 [KRT2], 127028367 [KRT2], 127028377 [KRT2], 127028378 [KRT2], 127028379 [KRT2], 127028380 [KRT2], 127028381 [KRT2], 127028427 [KRT2], 127028428 [KRT2], 127028443 [KRT2], 127028468 [KRT2], 127028469 [KRT2], 127028470 [KRT2]) + 127012825 [DSG2]/127013417 [DSG4].

Genes:
JUP (127026609): junction plakoglobin [K10056]
PKP1 (127026303): plakophilin-1 [K10387]
PKP2 (127022734): plakophilin-2 isoform X1 [K12642]
PKP3 (127017169): plakophilin-3 [K28841]
CLDN12 (127013593): claudin-12 [K06087]
CLDN20 (127015334): claudin-20 [K06087]
127016144: claudin-22-like [K06087]
127016155: LOW QUALITY PROTEIN: claudin-22-like [K06087]
CLDN23 (127016320): claudin-23 [K06087]
CLDN2 (127019571): claudin-2 [K06087]
CLDN1 (127019968): claudin-1 [K06087]
CLDN11 (127020141): claudin-11 [K06087]
127020205: claudin-19-like [K06087]
CLDN18 (127020240): claudin-18 isoform X1 [K06087]
CLDN16 (127020335): claudin-16 [K06087]
CLDN5 (127022888): claudin-5 [K06087]
CLDN3 (127024406): LOW QUALITY PROTEIN: claudin-3 [K06087]
127024423: claudin-4-like [K06087]
127024431: LOW QUALITY PROTEIN: claudin-4-like [K06087]
CLDN19 (127024833): claudin-19 [K06087]
127024874: claudin-16-like [K06087]
CLDN10 (127025192): claudin-10 [K06087]
127025898: LOW QUALITY PROTEIN: putative claudin-24 [K06087]
127026758: claudin-8-like [K06087]
127028313: claudin-8-like [K06087]
CLDN14 (127028384): claudin-14 [K06087]
CLDN34 (127029846): claudin-34 [K06087]
TJP1 (127020867): tight junction protein ZO-1 isoform X1 [K05701]
127012825: desmoglein-2-like [K07597]
127013417: desmoglein-1-like [K07599]
DSP (127012742): desmoplakin isoform X1 [K10381]
127028364: LOW QUALITY PROTEIN: keratin, type II cytoskeletal cochleal-like [K07605]
127028367: keratin, type II cuticular Hb4-like [K07605]
127028377: keratin, type II cytoskeletal 5-like [K07605]
127028378: keratin, type II cytoskeletal cochleal [K07605]
127028379: keratin, type II cytoskeletal 75-like [K07605]
127028380: keratin, type II cytoskeletal 80-like [K07605]
127028381: keratin, type II cytoskeletal 5-like [K07605]
127028427: keratin, type II cytoskeletal 3-like [K07605]
127028428: keratin, type II cytoskeletal 4-like [K07605]
127028443: keratin, type II cytoskeletal 4-like [K07605]
127028468: keratin, type II cytoskeletal 3-like [K07605]
127028469: keratin, type II cytoskeletal 4-like [K07605]
127028470: keratin, type II cytoskeletal 6A-like [K07605]
127026384: keratin, type I cytoskeletal 19 [K07604]
127026389: keratin, type I cytoskeletal 12-like isoform X1 [K07604]
127026393: keratin, type I cytoskeletal 16-like [K07604]
127026394: keratin, type I cytoskeletal 20-like isoform X1 [K07604]
127026512: keratin, type I cytoskeletal 10-like [K07604]
127026513: LOW QUALITY PROTEIN: keratin, type I cytoskeletal 15-like [K07604]
127026534: keratin, type I cytoskeletal 13-like [K07604]
127026535: keratin, type I cytoskeletal 19-like [K07604]
127026587: keratin, type I cytoskeletal 14 isoform X1 [K07604]
127026589: keratin, type I cytoskeletal 19-like [K07604]
127026597: keratin, type I cytoskeletal 15-like isoform X1 [K07604]
127026783: keratin, type I cytoskeletal 19-like [K07604]
DST (127014245): dystonin isoform X1 [K10382]
COL17A1 (127017765): LOW QUALITY PROTEIN: collagen alpha-1(XVII) chain [K07603]
ITGA6 (127018519): integrin alpha-6 isoform X1 [K06485]
ITGB4 (127023916): LOW QUALITY PROTEIN: integrin beta-4 [K06525]
LAMA3 (127012560): laminin subunit alpha-3 [K06240]
LAMA5 (127023129): LOW QUALITY PROTEIN: laminin subunit alpha-5 [K06240]
LAMB3 (127026216): laminin subunit beta-3 [K06244]
LAMC2 (127019394): laminin subunit gamma-2 [K06246]
COL4A2 (127012937): collagen alpha-2(IV) chain [K06237]
COL4A6 (127019742): LOW QUALITY PROTEIN: collagen alpha-6(IV) chain [K06237]
COL4A5 (127019835): LOW QUALITY PROTEIN: collagen alpha-5(IV) chain [K06237]
COL4A4 (127019907): collagen alpha-4(IV) chain isoform X1 [K06237]
COL4A3 (127020177): collagen alpha-3(IV) chain [K06237]
COL4A1 (127029781): LOW QUALITY PROTEIN: collagen alpha-1(IV) chain [K06237]
COL7A1 (127021685): collagen alpha-1(VII) chain [K16628]
EVPL (127024022): envoplakin [K10383]
PPL (127022522): periplakin [K10386]
127024774: kazrin-like [K28344]
127023137: protein-glutamine gamma-glutamyltransferase E-like [K05620; EC 2.3.2.13]
S100A1 (127026860): protein S100-A1 [K23758]
127026857: protein S100-A4-like [K23761]
127026859: protein S100-A4-like [K23761]
127026915: protein MRP-126-like [K21128]
127026917: protein S100-A9-like [K21128]
S100A13 (127026858): protein S100-A13 [K23765]
S100A11 (127026943): protein S100-A11 [K23765]
127026862: protein S100-A14-like [K23767]
S100A16 (127026856): protein S100-A16 [K23768]
ELOVL1 (127018912): elongation of very long chain fatty acids protein 1 [K10247; EC 2.3.1.199]
ELOVL4 (127014793): elongation of very long chain fatty acids protein 4 isoform X1 [K10249; EC 2.3.1.199]
127029033: elongation of very long chain fatty acids protein 4-like [K10249; EC 2.3.1.199]
SLC27A4 (127023623): long-chain fatty acid transport protein 4 [K08745; EC 6.2.1.-]
SLC27A1 (127028743): long-chain fatty acid transport protein 1 [K08745; EC 6.2.1.-]
SPTLC3 (127014850): serine palmitoyltransferase 3 [K00654; EC 2.3.1.50]
SPTLC2 (127016566): serine palmitoyltransferase 2 [K00654; EC 2.3.1.50]
SPTLC1 (127027256): serine palmitoyltransferase 1 [K00654; EC 2.3.1.50]
KDSR (127029996): 3-ketodihydrosphingosine reductase isoform X1 [K04708; EC 1.1.1.102]
CERS3 (127020695): LOW QUALITY PROTEIN: ceramide synthase 3 [K24622; EC 2.3.1.297, 2.3.1.298]
PNPLA1 (127026112): omega-hydroxyceramide transacylase [K16813; EC 2.3.1.296]
ABHD5 (127012835): 1-acylglycerol-3-phosphate O-acyltransferase ABHD5 [K13699; EC 2.3.1.51]
UGCG (127027361): ceramide glucosyltransferase [K00720; EC 2.4.1.80]
ABCA12 (127018345): LOW QUALITY PROTEIN: glucosylceramide transporter ABCA12 [K05646]
TMEM79 (127027045): LOW QUALITY PROTEIN: transmembrane protein 79 [K28333]
127028893: hydroperoxide isomerase ALOXE3-like [K18684; EC 4.2.1.152, 5.4.4.7]
EPHX2 (127014502): LOW QUALITY PROTEIN: bifunctional epoxide hydrolase 2 [K08726; EC 3.3.2.10, 3.1.3.76]
127026885: LOW QUALITY PROTEIN: lysosomal acid glucosylceramidase-like [K01201; EC 3.2.1.45]
GBA1 (127026958): LOW QUALITY PROTEIN: lysosomal acid glucosylceramidase [K01201; EC 3.2.1.45]
PPP2CB (127015565): serine/threonine-protein phosphatase 2A catalytic subunit beta isoform [K04382; EC 3.1.3.16]
PPP2CA (127021867): serine/threonine-protein phosphatase 2A catalytic subunit alpha isoform [K04382; EC 3.1.3.16]
PPP2R2C (127015842): protein phosphatase 2, regulatory subunit B, gamma isoform X1 [K04354]
PPP2R2D (127017675): serine/threonine-protein phosphatase 2A 55 kDa regulatory subunit B delta isoform [K04354]
PPP2R2B (127021878): serine/threonine-protein phosphatase 2A 55 kDa regulatory subunit B beta isoform isoform X1 [K04354]
PPP2R2A (127025285): serine/threonine-protein phosphatase 2A 55 kDa regulatory subunit B alpha isoform isoform X1 [K04354]
PPP2R3C (127016700): serine/threonine-protein phosphatase 2A regulatory subunit B'' subunit gamma isoform X1 [K11583]
PPP2R3A (127020120): serine/threonine-protein phosphatase 2A regulatory subunit B'' subunit alpha isoform X1 [K11583]
PPP2R3B (127029382): serine/threonine-protein phosphatase 2A regulatory subunit B'' subunit beta isoform X1 [K11583]
PPP2R5A (127013970): serine/threonine-protein phosphatase 2A 56 kDa regulatory subunit alpha isoform [K11584]
PPP2R5D (127014093): serine/threonine-protein phosphatase 2A 56 kDa regulatory subunit delta isoform isoform X1 [K11584]
PPP2R5C (127016917): serine/threonine-protein phosphatase 2A 56 kDa regulatory subunit gamma isoform isoform X1 [K11584]
PPP2R5E (127017434): serine/threonine-protein phosphatase 2A 56 kDa regulatory subunit epsilon isoform isoform X1 [K11584]
PCSK6 (127020630): LOW QUALITY PROTEIN: proprotein convertase subtilisin/kexin type 6 [K08672; EC 3.4.21.-]
ST14 (127025880): suppressor of tumorigenicity 14 protein [K08670; EC 3.4.21.109]
127024680: protein-arginine deiminase type-1-like [K01481; EC 3.5.3.15]
127024681: protein-arginine deiminase type-1-like [K01481; EC 3.5.3.15]
CAPN11 (127014122): LOW QUALITY PROTEIN: calpain-11 [K01367; EC 3.4.22.52]
CAPN1 (127029143): calpain-1 catalytic subunit [K01367; EC 3.4.22.52]
BLMH (127024502): bleomycin hydrolase [K01372; EC 3.4.22.40]
HAL (127029363): LOW QUALITY PROTEIN: histidine ammonia-lyase [K01745; EC 4.3.1.3]
